MapMan bin: Redox homeostasis > ascorbate-based redox regulation > dehydroascorbate reductase (DHAR)
Species: Spirodela polyrhiza
Database: MapMan bin assignment (PLAZA 5.0)
Identifier: 10.5.3
Parent bin: Redox homeostasis > ascorbate-based redox regulation

Genes assigned to this bin (2):
- Spipo23G0026500
- Spipo4G0007500
